A KEGG organism pathway
Organism: Microplitis demolitor (Eukaryotes > Animals > Insects > Hymenoptera)
Derived from the reference map by orthology, which does not show that the pathway is active here.

Interactions and regulation (reference wiring, genes placed by orthology)
Key: -> activation, -| inhibition, => induced expression, =| repressed expression, --- binding, -+- dissociation, ..> indirect effect, -/- lost interaction, ... state change.
babo phosphorylates Smox
the complex of EndoA/EndoB + Cbl --- Egfr/103569982 [FGFR2]
the complex of lqf + Eps-15 --- Egfr/103569982 [FGFR2]
Cbl group (Cbl, Nedd4, Traf6, elgi, Smurf, Su(dx)) ubiquitinates Egfr/103569982 [FGFR2]
Src64B phosphorylates 103574490 [CAV3]
Vps45 --- Rbsn-5
Rbsn-5 --- Past1
Past1 --- Rip11
Rip11 --- Rab11
Vps60 --- Vps4
Vps4 --- Vta1
103570219 [CHMP7] --- shrb
shrb --- ALiX
Chmp1 --- the complex of Vps4 + Vta1; Vps2
Hrs --- Stam
Mvb12 --- ALiX

Genes
Arf51F (103578349): ADP-ribosylation factor 6 [K07941]
PIP5K59B (103579907): phosphatidylinositol 4-phosphate 5-kinase type-1 alpha [K00889; EC 2.7.1.68]
Pld (103580130): phospholipase D1 isoform X1 [K01115; EC 3.1.4.4]
shi (103571419): dynamin isoform X1 [K01528; EC 3.6.5.5]
Chc (103570469): clathrin heavy chain [K04646]
AP-2alpha (103570459): AP-2 complex subunit alpha [K11824]
AP-2mu (103579249): AP-2 complex subunit mu [K11826]
AP-2sigma (103571828): AP-2 complex subunit sigma [K11827]
babo (103576842): TGF-beta receptor type-1 isoform X1 [K04674; EC 2.7.11.30]
Sara (103569891): uncharacterized protein LOC103569891 isoform X3 [K04679]
Smox (103579049): mothers against decapentaplegic homolog 3 [K23605]
Egfr (103576901): epidermal growth factor receptor isoform X1 [K04361; EC 2.7.10.1]
103569982: fibroblast growth factor receptor homolog 1-like isoform X1 [K05093; EC 2.7.10.1]
Cbl (103577747): E3 ubiquitin-protein ligase CBL-B isoform X1 [K04707; EC 2.3.2.27]
EndoA (103575005): endophilin-A isoform X1 [K11247]
EndoB (103580201): endophilin-B1 isoform X1 [K11248]
Amph (103579693): myc box-dependent-interacting protein 1 isoform X1 [K12562]
lqf (103570728): epsin-2 isoform X1 [K12471]
Eps-15 (103579631): epidermal growth factor receptor substrate 15 isoform X1 [K12472]
Nedd4 (103568537): E3 ubiquitin-protein ligase Nedd-4 [K10591; EC 2.3.2.26]
Traf6 (103569690): TNF receptor-associated factor 6-A [K03175; EC 2.3.2.27]
elgi (103577925): E3 ubiquitin-protein ligase NRDP1 isoform X1 [K11981; EC 2.3.2.27]
Smurf (103576578): E3 ubiquitin-protein ligase SMURF2 [K04678; EC 2.3.2.26]
Su(dx) (103578483): E3 ubiquitin-protein ligase Su(dx) [K05633; EC 2.3.2.26]
103571139: low density lipoprotein receptor adapter protein 1-B-like isoform X1 [K12474]
Dab (103575935): uncharacterized protein LOC103575935 [K12475]
Gprk1 (103575167): G protein-coupled receptor kinase 1 isoform X1 [K00910; EC 2.7.11.15]
Gprk2 (103578293): G protein-coupled receptor kinase 2 [K08291; EC 2.7.11.16]
103568155: beta-arrestin-1 isoform X1 [K04439]
103568157: beta-arrestin-1 isoform X1 [K04439]
103572796: neural Wiskott-Aldrich syndrome protein-like [K23612]
Arp2 (103568920): actin-related protein 2 isoform X1 [K17260]
Arp3 (103575752): actin-related protein 3 [K18584]
Arpc1 (103578895): actin-related protein 2/3 complex subunit 1A isoform X1 [K05757]
Arpc2 (103572713): probable actin-related protein 2/3 complex subunit 2 [K05758]
Arpc3A (103578648): actin-related protein 2/3 complex subunit 3-like [K05756]
Arpc4 (103577436): actin-related protein 2/3 complex subunit 4 [K05755]
Arpc5 (103571006): actin-related protein 2/3 complex subunit 5-like protein [K05754]
103569981: major heat shock 70 kDa protein Ab-like [K03283]
103570478: heat shock protein 68-like [K03283]
103572015: heat shock protein 68-like [K03283]
Hsc70-4 (103573832): heat shock 70 kDa protein cognate 4 [K03283]
103580508: major heat shock 70 kDa protein Ab-like [K03283]
SWIP (103578052): WASH complex subunit 7 [K18465]
Strump (103573084): WASH complex subunit strumpellin [K18464]
nclb (103580118): WASH complex subunit FAM21-like isoform X1 [K18462]
103573681: WAS protein family homolog 1 [K18461]
CCDC53 (103577538): WASH complex subunit CCDC53 [K18463]
cpa (103577853): F-actin-capping protein subunit alpha [K10364]
cpb (103575516): F-actin-capping protein subunit beta [K10365]
Vps29 (103570924): vacuolar protein sorting-associated protein 29 [K18467]
Vps26 (103579462): vacuolar protein sorting-associated protein 26B-like [K18466]
Vps35 (103578915): vacuolar protein sorting-associated protein 35 isoform X1 [K18468]
Snx3 (103570022): sorting nexin-12 [K17918]
103570445: STAM-binding protein-like [K11866; EC 3.4.19.12]
Rab7 (103579406): ras-related protein Rab-7a [K07897; EC 3.6.5.2]
Hrs (103574126): hepatocyte growth factor-regulated tyrosine kinase substrate [K12182]
Stam (103573570): signal transducing adapter molecule 1 [K04705]
TSG101 (103570397): tumor susceptibility gene 101 protein [K12183]
Mvb12 (103571013): multivesicular body subunit 12A isoform X1 [K12186]
Vps28 (103571529): vacuolar protein sorting-associated protein 28 homolog [K12184]
Vps37B (103570201): vacuolar protein sorting-associated protein 37B [K12185]
Vsp37A (103577594): vacuolar protein sorting-associated protein 37A isoform X1 [K12185]
lsn (103578929): vacuolar-sorting protein SNF8 [K12188]
Vps36 (103571268): vacuolar protein-sorting-associated protein 36 [K12190]
Vps25 (103577857): vacuolar protein-sorting-associated protein 25 [K12189]
Vps20 (103575146): charged multivesicular body protein 6 [K12195]
shrb (103569874): charged multivesicular body protein 4b [K12194]
Vps24 (103580317): charged multivesicular body protein 3 [K12193]
Vps2 (103570228): charged multivesicular body protein 2a [K12191]
103570219: charged multivesicular body protein 7 [K15053]
Vps4 (103572757): vacuolar protein sorting-associated protein 4B [K12196]
Vta1 (103571664): vacuolar protein sorting-associated protein VTA1 homolog [K12199]
Chmp1 (103576833): charged multivesicular body protein 1b [K12197]
Vps60 (103579502): charged multivesicular body protein 5 [K12198]
Ist1 (103569826): IST1 homolog [K19476]
ALiX (103569800): programmed cell death 6-interacting protein [K12200]
103579229: maspardin [K19367]
Lerp (103573337): cation-independent mannose-6-phosphate receptor [K06564]
Snx1 (103568443): sorting nexin-2 [K17917]
Snx6 (103574982): sorting nexin-6 isoform X2 [K17920]
Src64B (103579737): tyrosine-protein kinase Src64B isoform X1 [K05704; EC 2.7.10.2]
Rho1 (103575406): ras-like GTP-binding protein Rho1 isoform X1 [K04513]
103574490: caveolin-3 [K12959]
Rab5 (103576885): ras-related protein Rab-5B [K07888, K07889]
Rbpn-5 (103569788): rab GTPase-binding effector protein 1 [K12480]
Rbsn-5 (103573815): rabenosyn-5 [K12481]
103570431: RUN and FYVE domain-containing protein 2 isoform X1 [K12482]
Past1 (103579894): EH domain-containing protein 3 [K12483]
Vps45 (103569581): vacuolar protein sorting-associated protein 45 [K12479]
103571763: sorting nexin-4 [K17919]
Rab10 (103578155): ras-related protein Rab-10 [K07903]
Rab8 (103573167): ras-related protein Rab-8A isoform X1 [K07901]
Rab35 (103577038): ras-related protein Rab-35 [K07876]
Rab11 (103571708): ras-related protein Rab-11A [K07904]
Rip11 (103575996): rab11 family-interacting protein 2 [K12484]
Khc (103577507): kinesin heavy chain isoform X1 [K10396; EC 5.6.1.3]
nuf (103579517): rab11 family-interacting protein 4 isoform X1 [K12485]
106693678: partitioning defective 3 homolog [K04237]
par-6 (103570623): partitioning defective protein 6 [K06093]
aPKC (103578646): atypical protein kinase [K06069; EC 2.7.11.13]

Compounds on the reference map, across all species
GDP; GTP; 1-Phosphatidyl-1D-myo-inositol 3-phosphate; 1-Phosphatidyl-D-myo-inositol 4,5-bisphosphate; Phosphatidylinositol-3,4,5-trisphosphate; 1-Phosphatidyl-1D-myo-inositol 3,5-bisphosphate

This pathway is Endocytosis - Microplitis demolitor.
KEGG pathway mdl04144
Class: Cellular Processes > Transport and catabolism

Endocytosis is a mechanism for cells to remove ligands, nutrients, and plasma membrane (PM) proteins, and lipids from the cell surface, bringing them into the cell interior. Transmembrane proteins entering through clathrin-dependent endocytosis (CDE) have sequences in their cytoplasmic domains that bind to the APs (adaptor-related protein complexes) and enable their rapid removal from the PM. In addition to APs and clathrin, there are numerous accessory proteins including dynamin. Depending on the various proteins that enter the endosome membrane, these cargoes are sorted to distinct destinations. Some cargoes, such as nutrient receptors, are recycled back to the PM. Ubiquitylated membrane proteins, such as activated growth-factor receptors, are sorted into intraluminal vesicles and eventually end up in the lysosome lumen via multivesicular endosomes (MVEs). There are distinct mechanisms of clathrin-independent endocytosis (CIE) depending upon the cargo and the cell type.

Related pathways
Phosphatidylinositol signaling system; SNARE interactions in vesicular transport; Lysosome; TGF-beta signaling pathway
